A KEGG organism pathway
Organism: Loa loa (eye worm) (Eukaryotes > Animals > other Ecdysozoa > Nematodes)
Projected from a reference pathway through KEGG orthologs, so not all of it need apply to this organism.

## Reaction sequence 1
1. [Protein]-L-serine => (Xyl)1 (Ser)1. UDP-D-xylose + [Protein]-L-serine <=> UDP + G00154 (R05925, EC 2.4.2.26). Catalysed by protein xylosyltransferase: LOAG_18430.
2. (Xyl)1 (Ser)1 => (Gal)1 (Xyl)1 (Ser)1. UDP-D-galactose + G00154 <=> UDP + G00155 (R05926, EC 2.4.1.133). Catalysed by xylosylprotein 4-beta-galactosyltransferase: LOAG_01756.
3. (Gal)1 (Xyl)1 (Ser)1 => (Gal)2 (Xyl)1 (Ser)1. UDP-D-galactose + G00155 <=> UDP + G00156 (R05927, EC 2.4.1.134). Catalysed by galactosylxylosylprotein 3-beta-galactosyltransferase: LOAG_03680.
4. (Gal)2 (Xyl)1 (Ser)1 => (Gal)2 (GlcA)1 (Xyl)1 (Ser)1. UDP-D-glucuronate + G00156 <=> UDP + G00157 (R05928, EC 2.4.1.135). Catalysed by galactosylgalactosylxylosylprotein 3-beta-glucuronosyltransferase 3: LOAG_10227.

## Reaction sequence 2
1. (Gal)2 (GlcA)1 (Xyl)1 (Ser)1 => (Gal)2 (GlcA)1 (GlcNAc)1 (Xyl)1 (Ser)1. UDP-N-acetyl-D-glucosamine + G00157 <=> UDP + G00162 (R05930, EC 2.4.1.223). Catalysed by alpha-1,4-N-acetylglucosaminyltransferase EXTL3: LOAG_07208.
2. (Gal)2 (GlcA)1 (GlcNAc)1 (Xyl)1 (Ser)1 => (Gal)2 (GlcA)2 (GlcNAc)1 (Xyl)1 (Ser)1. UDP-D-glucuronate + G00162 <=> UDP + G00163 (R05935, EC 2.4.1.225). Catalysed by glucuronyl/N-acetylglucosaminyl transferase EXT1: LOAG_08703; glucuronyl/N-acetylglucosaminyl transferase EXT2: LOAG_05822.
3. (Gal)2 (GlcA)2 (GlcNAc)1 (Xyl)1 (Ser)1 => (Gal)2 (GlcA)2 (GlcNAc)2 (Xyl)1 (Ser)1. UDP-N-acetyl-D-glucosamine + G00163 <=> UDP + G00164 (R05936, EC 2.4.1.224). Catalysed by alpha-1,4-N-acetylglucosaminyltransferase EXTL3: LOAG_07208.

## Further reactions
- G00164 + UDP-D-glucuronate <=> G00165 + UDP (R10138, EC 2.4.1.225). Catalysed by glucuronyl/N-acetylglucosaminyl transferase EXT1: LOAG_08703; glucuronyl/N-acetylglucosaminyl transferase EXT2: LOAG_05822.
- G00165 + UDP-N-acetyl-D-glucosamine <=> G13062 + UDP (R10139, EC 2.4.1.224). Catalysed by glucuronyl/N-acetylglucosaminyl transferase EXT1: LOAG_08703; glucuronyl/N-acetylglucosaminyl transferase EXT2: LOAG_05822.

## Other genes on the map
- LOAG_17115: sulfotransferase domain-containing protein [K02577; EC 3.5.1.-, 2.8.2.8]
- LOAG_05488: hypothetical protein [K01793; EC 5.1.3.17]
- LOAG_04225: heparan sulfate 2-O-sulfotransferase [K02513; EC 2.8.2.-]
- LOAG_08900: hypothetical protein [K07809; EC 2.8.2.30]
- LOAG_00918: sulfotransferase domain-containing protein [K08104; EC 2.8.2.23]

Name of this pathway: Glycosaminoglycan biosynthesis - heparan sulfate / heparin - Loa loa (eye worm)
KEGG pathway loa00534
Class: Metabolism > Glycan biosynthesis and metabolism

Heparan sulfate (HS) and heparin (Hep) are glycosaminoglycans with repeating disaccharide units that consist of alternating residues of alpha-D-glucosamine (GlcN) and uronic acid, the latter being either beta-D-glucuronic acid (GlcA) or alpha-L-iduronic acid (IdoA). In these sugar residues, sulfation modification may be performed at various positions. Structural studies show that Hep possesses a higher degree of sulfation than HS. The biosynthesis of HS/Hep occurs with the addition of the first GlcNAc residue by EXTL3 glycosyltransferase after completion of tetrasaccharide linkage region attached to serine residue of a core protein. The chain polymeraization is then catalyzed by EXT1 and EXT2 transferases. As the chain polymerizes, HS/Hep undergoes a series of modification reactions including N-deacetylation, N-sulfation, epimerization, and subsequently O-sulfation. As final products of biosynthesis, HS is present in the form of hepran sulfate proteoglycan (HSPG) whereas Hep exists as a sugar chain without a core protein. The proteoglycan families with HS, as well as CS (chondroitin sulfate), DS (dermatan sulfate), and KS (keratan sulfate), are composed of two main types depending on the subcellular locations: cell membrane and extracellular matrix. HS/Hep has been shown to bind to a variety of molecules, such as growth factors, chemokines, morphogens, and extracellular matrix components.

## Modules complete in this genome
- Glycosaminoglycan biosynthesis, linkage tetrasaccharide (M00057)
- Glycosaminoglycan biosynthesis, heparan sulfate backbone (M00059)
